Organism: Actinidia chinensis

Inferred computationally, by protein orthology, from the curated rice pathway; names of forms and residue numbers follow that pathway's proteins.

Steps in order:

Step 1: GA53+O2+alpha-ketoglutarate->GA44+CO2+succinate
Inputs: GA53 + O2 + 2OG
Outputs: GA44 + CO2 + SUCCA
Takes place in: cytosol
Catalyst: gibberellin 20-oxidase, gibberellin 2-beta-dioxygenase activity (EC 1.14.11.13)
Where:
  GA53 = gibberellin A53
  2OG = 2-oxoglutarate(2-)
  GA44 = gibberellin A44
  SUCCA = succinate(2-)
  gibberellin 20-oxidase = any of Homologues of gibberellin 2-beta-dioxygenase 7 (LOC_OS07G01340.1), CEY00_Acc23277
  Homologues of gibberellin 2-beta-dioxygenase 7 (LOC_OS07G01340.1) = any of CEY00_Acc09627, CEY00_Acc17439, CEY00_Acc21655
Followed by: step 2

Step 2: GA44+alpha-ketoglutarate+O2->GA19+succinate+CO2
Inputs: GA44 + O2 + 2OG
Outputs: GA19 + CO2 + SUCCA
Takes place in: cytosol
Catalyst: gibberellin 20-oxidase, gibberellin 2-beta-dioxygenase activity (EC 1.14.11.13)
Where:
  GA19 = gibberellin A19
Followed by: step 4, step 3

Step 3: GA19+O2+alpha-ketoglutarate->GA20+CO2+succinate
Inputs: GA19 + O2 + 2OG
Outputs: GA20 + CO2 + SUCCA
Takes place in: cytosol
Where:
  GA20 = gibberellin A20

Step 4: GA19+O2+alpha-ketoglutarate->GA17+succinate+CO2
Inputs: GA19 + O2 + 2OG
Outputs: GA17 + CO2 + SUCCA
Takes place in: cytosol
Catalyst: gibberellin 20-oxidase, gibberellin 2-beta-dioxygenase activity (EC 1.14.11.13)
Where:
  GA17 = gibberellin A17

Genes (4): CEY00_Acc09627, CEY00_Acc17439, CEY00_Acc21655, CEY00_Acc23277

Name of the pathway: Gibberellin biosynthesis III (early C-13 hydroxylation)
Plant Reactome R-ACH-1119294; GO: gibberellin biosynthetic process (GO:0009686)

Parent pathway: Hormone signaling, transport, and metabolism